Target: PCGF6
Organism: Homo sapiens
Evidence: text mining, prediction, high-throughput screens or automatic expansion of pathway diagrams; not curated as such by hand
Identifier: Q9BYE7
Protein name: Polycomb group RING finger protein 6

Text-mined or predicted regulation:
1. Transcription factors without a cited paper, each regulates transcription of PCGF6: CEBPA, CTCF, E2F1, E2F4, ETS1, TFAP2C [PAZAR, DoRothEA confidence D]